MapMan bin: Protein translocation > nucleus > nucleocytoplasmic transport > nuclear pore complex (NPC) > nuclear basket > nucleoporin (NUP1/NUP136)
Species: Punica granatum
Database: MapMan bin assignment (PLAZA 5.0)
Identifier: 23.5.1.1.5.3
Parent bin: Protein translocation > nucleus > nucleocytoplasmic transport > nuclear pore complex (NPC) > nuclear basket

Genes assigned to this bin (1):
- PGR044G1498
